A KEGG organism pathway
Organism: Salinispora tropica (Prokaryotes > Bacteria > Actinomycetota > Salinispora)
Genes are placed on KEGG's reference pathway by orthology. The organism may not use every step.

Reaction sequence 1:
1. 5-Phospho-alpha-D-ribose 1-diphosphate <=> 1-(5-Phospho-D-ribosyl)-ATP. 1-(5-Phospho-D-ribosyl)-ATP + Diphosphate <=> ATP + 5-Phospho-alpha-D-ribose 1-diphosphate (R01071, EC 2.4.2.17). Catalysed by ATP phosphoribosyltransferase: Strop_1880.
2. 1-(5-Phospho-D-ribosyl)-ATP => Phosphoribosyl-AMP. 1-(5-Phospho-D-ribosyl)-ATP + H2O <=> Phosphoribosyl-AMP + Diphosphate (R04035, EC 3.6.1.31). Catalysed by phosphoribosyl-ATP pyrophosphohydrolase: Strop_1879.
3. Phosphoribosyl-AMP => 5-(5-Phospho-D-ribosylaminoformimino)-1-(5-phosphoribosyl)-imidazole-4-carboxamide. Phosphoribosyl-AMP + H2O <=> 5-(5-Phospho-D-ribosylaminoformimino)-1-(5-phosphoribosyl)-imidazole-4-carboxamide (R04037, EC 3.5.4.19). Catalysed by phosphoribosyl-AMP cyclohydrolase: Strop_3176.
4. 5-(5-Phospho-D-ribosylaminoformimino)-1-(5-phosphoribosyl)-imidazole-4-carboxamide <=> N-(5'-Phospho-D-1'-ribulosylformimino)-5-amino-1-(5''-phospho-D-ribosyl)-4-imidazolecarboxamide (R04640, EC 5.3.1.16). Catalysed by phosphoribosyl isomerase A: Strop_3190.
5. N-(5'-Phospho-D-1'-ribulosylformimino)-5-amino-1-(5''-phospho-D-ribosyl)-4-imidazolecarboxamide => D-erythro-1-(Imidazol-4-yl)glycerol 3-phosphate. N-(5'-Phospho-D-1'-ribulosylformimino)-5-amino-1-(5''-phospho-D-ribosyl)-4-imidazolecarboxamide + L-Glutamine <=> D-erythro-1-(Imidazol-4-yl)glycerol 3-phosphate + 1-(5'-Phosphoribosyl)-5-amino-4-imidazolecarboxamide + L-Glutamate (R04558, EC 4.3.2.10). Catalysed by imidazole glycerol-phosphate synthase subunit HisF: Strop_3187; imidazole glycerol-phosphate synthase subunit HisH: Strop_3192.
6. D-erythro-1-(Imidazol-4-yl)glycerol 3-phosphate => 3-(Imidazol-4-yl)-2-oxopropyl phosphate. D-erythro-1-(Imidazol-4-yl)glycerol 3-phosphate <=> 3-(Imidazol-4-yl)-2-oxopropyl phosphate + H2O (R03457, EC 4.2.1.19). Catalysed by imidazoleglycerol-phosphate dehydratase: Strop_3194.
7. 3-(Imidazol-4-yl)-2-oxopropyl phosphate <=> L-Histidinol phosphate. L-Histidinol phosphate + 2-Oxoglutarate <=> 3-(Imidazol-4-yl)-2-oxopropyl phosphate + L-Glutamate (R03243, EC 2.6.1.9). Catalysed by histidinol-phosphate aminotransferase: Strop_4252, Strop_3195, Strop_3547.
8. L-Histidinol phosphate => L-Histidinol. L-Histidinol phosphate + H2O <=> L-Histidinol + Orthophosphate (R03013, EC 3.1.3.15). Catalysed by histidinol-phosphatase: Strop_3720.
9. L-Histidinol => L-Histidinal. L-Histidinol + NAD+ <=> L-Histidinal + NADH + H+ (R03012, EC 1.1.1.23). Catalysed by histidinol dehydrogenase: Strop_3196.
10. L-Histidinal => L-Histidine. L-Histidinal + H2O + NAD+ <=> L-Histidine + NADH + H+ (R01163, EC 1.1.1.23). Catalysed by histidinol dehydrogenase: Strop_3196.

Reaction sequence 2 (genes listed for only part of it):
1. L-Histidine => Urocanate. L-Histidine <=> Urocanate + Ammonia (R01168, EC 4.3.1.3). Catalysed by histidine ammonia-lyase: Strop_1106.
2. Urocanate => 4-Imidazolone-5-propanoate. 4-Imidazolone-5-propanoate <=> Urocanate + H2O (R02914, EC 4.2.1.49). Catalysed by urocanate hydratase: Strop_1110.
3. 4-Imidazolone-5-propanoate => N-Formimino-L-glutamate. 4-Imidazolone-5-propanoate + H2O <=> N-Formimino-L-glutamate (R02288, EC 3.5.2.7). Catalysed by imidazolonepropionase: Strop_1107.
4. N-Formimino-L-glutamate => N-Formyl-L-glutamate. Reaction R02286. No gene is listed for this step.
5. N-Formyl-L-glutamate => L-Glutamate. Reaction R00525. No gene is listed for this step.

Reaction sequence 3 (genes listed for only part of it):
1. L-Glutamate + L-Cysteine => gamma-L-Glutamyl-L-cysteine. ATP + L-Glutamate + L-Cysteine <=> ADP + Orthophosphate + gamma-L-Glutamyl-L-cysteine (R00894, EC 6.3.2.2). Catalysed by glutamate---cysteine ligase: Strop_2113.
2. New starting compound: L-Histidine => Hercynine. L-Histidine + 3 S-Adenosyl-L-methionine + H+ <=> Hercynine + 3 S-Adenosyl-L-homocysteine (R01169, EC 2.1.1.44). Catalysed by L-histidine Nalpha-methyltransferase: Strop_2116.
3. gamma-L-Glutamyl-L-cysteine + Hercynine => gamma-L-Glutamyl-S-(hercyn-2-yl)-L-cysteine S-oxide. Hercynine + gamma-L-Glutamyl-L-cysteine + Oxygen <=> gamma-L-Glutamyl-S-(hercyn-2-yl)-L-cysteine S-oxide + H2O (R11013, EC 1.14.99.50). Catalysed by gamma-glutamyl hercynylcysteine S-oxide synthase: Strop_2114.
4. gamma-L-Glutamyl-S-(hercyn-2-yl)-L-cysteine S-oxide => S-(Hercyn-2-yl)-L-cysteine S-oxide. gamma-L-Glutamyl-S-(hercyn-2-yl)-L-cysteine S-oxide + H2O <=> S-(Hercyn-2-yl)-L-cysteine S-oxide + L-Glutamate (R11021, EC 3.5.1.118). Catalysed by gamma-glutamyl hercynylcysteine S-oxide hydrolase: Strop_2115.
5. S-(Hercyn-2-yl)-L-cysteine S-oxide => Ergothioneine. Reaction R11023. No gene is listed for this step.

Further reactions:
  Imidazole-4-acetaldehyde => Imidazole-4-acetate. Imidazole-4-acetaldehyde + NAD+ + H2O <=> Imidazole-4-acetate + NADH + H+ (R04065, EC 1.2.1.3). Catalysed by aldehyde dehydrogenase (NAD+): Strop_0827, Strop_0078, Strop_2840, Strop_2603.

Compounds on the reference map, across all species:
L-Glutamate; 2-Oxoglutarate; L-Aspartate; 5-Phospho-alpha-D-ribose 1-diphosphate; L-Histidine; Carnosine; Histamine; N-Formimino-L-glutamate; Urocanate; L-Histidinol; N-Formyl-L-aspartate; N-Formyl-L-glutamate; L-Histidinol phosphate; N(pi)-Methyl-L-histidine; beta-Alanyl-N(pi)-methyl-L-histidine; 3-(Imidazol-4-yl)-2-oxopropyl phosphate; L-Histidinal; 1-(5-Phospho-D-ribosyl)-ATP; Phosphoribosyl-AMP; Imidazole-4-acetate; Imidazol-5-yl-pyruvate; N-Formimino-L-aspartate; 4-Imidazolone-5-propanoate; 1-(5-Phosphoribosyl)imidazole-4-acetate; D-erythro-1-(Imidazol-4-yl)glycerol 3-phosphate; 1-(5'-Phosphoribosyl)-5-amino-4-imidazolecarboxamide; 5-(5-Phospho-D-ribosylaminoformimino)-1-(5-phosphoribosyl)-imidazole-4-carboxamide; N-(5'-Phospho-D-1'-ribulosylformimino)-5-amino-1-(5''-phospho-D-ribosyl)-4-imidazolecarboxamide; N-Methylhistamine; Imidazole-4-acetaldehyde; (1-Ribosylimidazole)-4-acetate; 4-Imidazolone-5-acetate; 4-(beta-Acetylaminoethyl)imidazole; Hydantoin-5-propionate; Imidazole lactate; Ergothioneine; Thiourocanic acid; 4-Oxoglutaramate; Hercynine; Methylimidazole acetaldehyde; Methylimidazoleacetic acid; N-Carbamyl-L-glutamate; Isoglutamine; Formylisoglutamine; Dihydrourocanate; S-(Hercyn-2-yl)-L-cysteine S-oxide; gamma-L-Glutamyl-S-(hercyn-2-yl)-L-cysteine S-oxide

Name of this pathway: Histidine metabolism - Salinispora tropica
KEGG pathway stp00340
Class: Metabolism > Amino acid metabolism

Modules complete in this genome:
  Histidine biosynthesis, PRPP => histidine (M00026)

Related pathways:
  Pentose phosphate pathway; Purine metabolism; Alanine, aspartate and glutamate metabolism
